Nitrogen metabolism - Aquirufa lenticrescens
KEGG pathway alen00910
Organism: Aquirufa lenticrescens (Prokaryotes > Bacteria > Bacteroidota > Aquirufa)
The steps and any description are KEGG's general ones. This genome's genes are matched to them by orthology.
Class: Metabolism > Energy metabolism

Reactions
Ammonia => L-Glutamine. ATP + L-Glutamate + Ammonia <=> ADP + Orthophosphate + L-Glutamine (R00253, EC 6.3.1.2). Catalysed by glutamine synthetase: G9X62_10020, G9X62_10025.
L-Glutamate <=> Ammonia. L-Glutamate + NADP+ + H2O <=> 2-Oxoglutarate + Ammonia + NADPH + H+ (R00248, EC 1.4.1.13). Catalysed by glutamate synthase (NADPH) large chain: gltB (G9X62_10500); glutamate synthase (NADPH) small chain: G9X62_10495.
L-Glutamine => L-Glutamate. 2 L-Glutamate + NADP+ <=> L-Glutamine + 2-Oxoglutarate + NADPH + H+ (R00114, EC 1.4.1.13). Catalysed by glutamate synthase (NADPH) large chain: gltB; glutamate synthase (NADPH) small chain: G9X62_10495.
CO2 => HCO3-. HCO3- + H+ <=> CO2 + H2O (R10092, EC 4.2.1.1). Catalysed by carbonic anhydrase: can (G9X62_04320).
